Membrane Lipid Metabolism in Rickettsia conorii str Malish 7
Subsystem of EMBL GEMs Rickettsia conorii str Malish 7, a genome-scale metabolic model of Rickettsia conorii str Malish 7. It holds 31 reactions and 8 genes.
The model file names no subsystems; reactions are grouped by the subsystem or pathway that their identifiers have in BiGG, VMH, KEGG or MetaCyc, so a group may be only a fragment of its pathway.

1. Acetyl-CoA C-acetyltransferase (ACACT1r), EC 2.3.1.9
   2 Acetyl-CoA <=> Acetoacetyl-CoA + CoA  (cytosol)

2. 3-hydroxyacyl-CoA dehydrogenase (acetoacetyl-CoA) (HACD1), EC 1.1.1.35
   Acetoacetyl-CoA + H+ + NADH <=> (S)-3-Hydroxybutanoyl-CoA + NAD+  (cytosol)
   Genes: WP_041471729.1

3. 3-hydroxyacyl-CoA dehydratase (3-hydroxybutanoyl-CoA) (ECOAH1), EC 4.2.1.55
   (S)-3-Hydroxybutanoyl-CoA <=> Crotonoyl-CoA + H2O  (cytosol)
   Genes: WP_041471729.1

4. Acetyl-CoA C-acyltransferase (octanoyl-CoA) (r) (ACACT4r), EC 2.3.1.9
   Acetyl-CoA + Octanoyl-CoA (n-C8:0CoA) <=> 3-Oxodecanoyl-CoA + CoA  (cytosol)

5. 3-hydroxyacyl-CoA dehydrogenase (3-oxodecanoyl-CoA) (HACD4), EC 1.1.1.35
   3-Oxodecanoyl-CoA + H+ + NADH <=> (S)-3-Hydroxydecanoyl-CoA + NAD+  (cytosol)
   Genes: WP_010977449.1 or WP_041471729.1

6. 3-hydroxyacyl-CoA dehydratase (3-hydroxydecanoyl-CoA) (ECOAH4), EC 4.2.1.74
   (S)-3-Hydroxydecanoyl-CoA <=> Trans-Dec-2-enoyl-CoA + H2O  (cytosol)
   Genes: WP_041471729.1

7. Acyl-CoA dehydrogenase (decanoyl-CoA) (ACOAD4f), EC 1.3.99.3
   Decanoyl-CoA (n-C10:0CoA) + FAD <=> Trans-Dec-2-enoyl-CoA + FADH2  (cytosol)

8. Acetyl-CoA C-acyltransferase (tetradecanoyl-CoA) (r) (ACACT7r), EC 2.3.1.9
   Acetyl-CoA + Tetradecanoyl-CoA (n-C14:0CoA) <=> 3-Oxohexadecanoyl-CoA + CoA  (cytosol)

9. 3-hydroxyacyl-CoA dehydrogenase (3-oxohexadecanoyl-CoA) (HACD7), EC 1.1.1.35
   3-Oxohexadecanoyl-CoA + H+ + NADH <=> (S)-3-Hydroxyhexadecanoyl-CoA + NAD+  (cytosol)
   Genes: WP_010977449.1 or WP_041471729.1

10. 3-hydroxyacyl-CoA dehydratase (3-hydroxyhexadecanoyl-CoA) (ECOAH7), EC 4.2.1.74
   (S)-3-Hydroxyhexadecanoyl-CoA <=> H2O + Trans-Hexadec-2-enoyl-CoA  (cytosol)
   Genes: WP_041471729.1

11. Acyl-CoA dehydrogenase (hexadecanoyl-CoA) (ACOAD7f), EC 1.3.99.3
   FAD + Palmitoyl-CoA (n-C16:0CoA) <=> FADH2 + Trans-Hexadec-2-enoyl-CoA  (cytosol)

12. 3-cis-2-trans-enoyl-CoA isomerase (CTECOAI7), EC 5.3.3.8
   Hexadecenoyl-CoA (n-C16:1CoA) <=> Trans-Hexadec-2-enoyl-CoA  (cytosol)

13. Acetyl-CoA carboxylase (ACCOAC), EC 6.4.1.2
   Acetyl-CoA + ATP + Bicarbonate => ADP + H+ + Malonyl-CoA + Phosphate  (cytosol)

14. Malonyl-CoA-ACP transacylase (MCOATA), EC 2.3.1.86
   Acyl carrier protein + Malonyl-CoA <=> CoA + Malonyl-[acyl-carrier protein]  (cytosol)
   Genes: WP_010977688.1

15. Beta-ketoacyl-ACP synthase (KAS14), EC 2.3.1.86
   Acetyl-ACP + H+ + Malonyl-[acyl-carrier protein] => Acyl carrier protein + Acetoacetyl-ACP + CO2  (cytosol)
   Genes: WP_004997426.1 or WP_010977768.1

16. Acetyl-CoA ACP transacylase (ACOATA), EC 2.3.1.86
   Acyl carrier protein + Acetyl-CoA <=> Acetyl-ACP + CoA  (cytosol)
   Genes: WP_004997426.1 or WP_010977768.1 or (WP_004997429.1 and WP_010977768.1)

17. Beta-ketoacyl-ACP synthase (2) (KAS15), EC 2.3.1.180
   Acetyl-CoA + H+ + Malonyl-[acyl-carrier protein] => Acetoacetyl-ACP + CO2 + CoA  (cytosol)
   Genes: WP_004997426.1 or WP_010977768.1

18. 3-hydroxy-myristoyl-ACP synthesis (KAS16)
   Dodecanoyl-ACP (n-C12:0ACP) + 2 H+ + Malonyl-[acyl-carrier protein] + NADPH => (R)-3-Hydroxytetradecanoyl-[acyl-carrier protein] + Acyl carrier protein + CO2 + NADP+  (cytosol)
   Genes: WP_004997426.1 and WP_016830954.1

19. Malonyl-ACP decarboxylase (MACPD), EC 4.1.1.87
   H+ + Malonyl-[acyl-carrier protein] => Acetyl-ACP + CO2  (cytosol)
   Genes: WP_004997426.1 or WP_010977768.1

20. Acyl-CoA dehydrogenase (octanoyl-CoA) (ACOAD3f), EC 1.3.99.3
   FAD + Octanoyl-CoA (n-C8:0CoA) <=> FADH2 + Trans-Oct-2-enoyl-CoA  (cytosol)

21. 3-hydroxyacyl-CoA dehydratase (3-hydroxyoctanoyl-CoA) (ECOAH3), EC 4.2.1.74
   (S)-3-Hydroxyoctanoyl-CoA <=> H2O + Trans-Oct-2-enoyl-CoA  (cytosol)
   Genes: WP_041471729.1

22. 3-hydroxyacyl-CoA dehydrogenase (3-oxohexanoyl-CoA) (HACD2), EC 1.1.1.35
   3-Oxohexanoyl-CoA + H+ + NADH <=> (S)-3-Hydroxyhexanoyl-CoA + NAD+  (cytosol)
   Genes: WP_010977449.1 or WP_041471729.1

23. 3-hydroxyacyl-CoA dehydratase (3-hydroxyhexanoyl-CoA) (ECOAH2), EC 4.2.1.74
   (S)-3-Hydroxyhexanoyl-CoA <=> H2O + Trans-Hex-2-enoyl-CoA  (cytosol)
   Genes: WP_041471729.1

24. 3-hydroxyacyl-CoA dehydrogenase (3-oxooctanoyl-CoA) (HACD3), EC 1.1.1.35
   3-Oxooctanoyl-CoA + H+ + NADH <=> (S)-3-Hydroxyoctanoyl-CoA + NAD+  (cytosol)
   Genes: WP_010977449.1 or WP_041471729.1

25. 3-hydroxyacyl-CoA dehydrogenase (3-oxododecanoyl-CoA) (HACD5), EC 1.1.1.35
   3-Oxododecanoyl-CoA + H+ + NADH <=> (S)-3-Hydroxydodecanoyl-CoA + NAD+  (cytosol)
   Genes: WP_010977449.1 or WP_041471729.1

26. 3-hydroxyacyl-CoA dehydrogenase (3-oxotetradecanoyl-CoA) (HACD6), EC 1.1.1.35
   3-Oxotetradecanoyl-CoA + H+ + NADH <=> (S)-3-Hydroxytetradecanoyl-CoA + NAD+  (cytosol)
   Genes: WP_010977449.1 or WP_041471729.1

27. 3-hydroxyacyl-CoA dehydratase (3-hydroxytetradecanoyl-CoA) (ECOAH6), EC 4.2.1.74
   (S)-3-Hydroxytetradecanoyl-CoA <=> H2O + Trans-Tetradec-2-enoyl-CoA  (cytosol)
   Genes: WP_041471729.1

28. Phosphatidic acid synthase (Ecoli) (PASYN_EC)
   Glycerol 3-phosphate + 0.14 Cis-hexadec-9-enoyl-[acyl-carrier protein] (n-C16:1) + 0.04 Myristoyl-ACP (n-C14:0ACP) + Cis-octadec-11-enoyl-[acyl-carrier protein] (n-C18:1) + 0.72 Palmitoyl-ACP (n-C16:0ACP) + 0.1 Cis-tetradec-7-enoyl-[acyl-carrier protein] (n-C14:1) => 2 Acyl carrier protein + 0.02 Phosphatidate (E.coli)  (cytosol)

29. CDP-Diacylglycerol synthetase (Ecoli) (DASYN_EC)
   CTP + H+ + 0.02 Phosphatidate (E.coli) <=> Diphosphate + 0.02 CDPdiacylglycerol (E coli)  (cytosol)
   Genes: WP_010977221.1

30. Phosphatidylglycerol synthase (Ecoli) (PGSA_EC)
   Glycerol 3-phosphate + 0.02 CDPdiacylglycerol (E coli) <=> CMP + H+ + 0.02 Phosphatidylglycerophosphate (Ecoli)  (cytosol)

31. Phosphatidylglycerol phosphate phosphatase (Ecoli) (PGPP_EC), EC 3.1.3.27
   H2O + 0.02 Phosphatidylglycerophosphate (Ecoli) => Phosphate + 0.02 Phosphatidylglycerol (Ecoli)  (cytosol)

Genes: WP_004997426.1, WP_010977768.1, WP_004997429.1, WP_010977221.1, WP_041471729.1, WP_010977449.1, WP_016830954.1, WP_010977688.1